Amino acid metabolism > biosynthesis > aspartate family > aspartate-derived amino acids > aspartate kinase
Lactuca sativa, MapMan bin assignment (PLAZA 5.0)

Identifier: 4.1.2.2.1
Parent bin: Amino acid metabolism > biosynthesis > aspartate family > aspartate-derived amino acids

Genes assigned to this bin (2):
- Lsat_1_v5_gn_2_94981
- Lsat_1_v5_gn_0_22641
